EMBL GEMs Balneatrix alpica DSM 16621: Glycolysis / Gluconeogenesis
Organism: Balneatrix alpica DSM 16621
15 reactions and 25 genes.
The model file names no subsystems; reactions are grouped by the subsystem or pathway that their identifiers have in BiGG, VMH, KEGG or MetaCyc, so a group may be only a fragment of its pathway.

1. Alcohol dehydrogenase (ethanol, NADP), EC 1.1.1.1, 1.1.1.184, 1.1.1.2
   Ethanol + NADP+ <-> Acetaldehyde + H+ + NADPH  (cytosol)
   Genes: WP_027313902.1

2. Enolase, EC 4.2.1.11
   D-Glycerate 2-phosphate <-> H2O + Phosphoenolpyruvate  (cytosol)
   Genes: WP_027312168.1

3. Pyruvate kinase, EC 2.7.1.40
   ADP + H+ + Phosphoenolpyruvate -> ATP + Pyruvate  (cytosol)
   Genes: WP_027311751.1 or WP_027312218.1 or WP_035461346.1

4. Pyruvate dehydrogenase, EC 2.3.1.12
   CoA + NAD+ + Pyruvate -> Acetyl-CoA + CO2 + NADH  (cytosol)
   Genes: WP_027311439.1 and WP_027313354.1 and WP_051527396.1

5. Phosphoenolpyruvate synthase, EC 2.7.9.2
   ATP + H2O + Pyruvate -> AMP + 2 H+ + Phosphoenolpyruvate + Phosphate  (cytosol)
   Genes: WP_027313436.1 or WP_035461171.1

6. Hexokinase (D-glucose:ATP), EC 2.7.1.2
   ATP + D-Glucose -> ADP + D-Glucose 6-phosphate + H+  (cytosol)
   Genes: WP_027312215.1

7. Glucose-6-phosphate isomerase, EC 5.3.1.9
   D-Glucose 6-phosphate <-> D-Fructose 6-phosphate  (cytosol)
   Genes: WP_035460806.1

8. Phosphofructokinase, EC 2.7.1.11
   ATP + D-Fructose 6-phosphate -> ADP + D-Fructose 1,6-bisphosphate + H+  (cytosol)
   Genes: WP_051527512.1

9. Fructose-bisphosphate aldolase, EC 4.1.2.13
   D-Fructose 1,6-bisphosphate <-> Dihydroxyacetone phosphate + Glyceraldehyde 3-phosphate  (cytosol)
   Genes: WP_027312912.1

10. Triose-phosphate isomerase, EC 5.3.1.1
   Dihydroxyacetone phosphate <-> Glyceraldehyde 3-phosphate  (cytosol)
   Genes: WP_027312062.1

11. Glyceraldehyde-3-phosphate dehydrogenase, EC 1.2.1.59
   Glyceraldehyde 3-phosphate + NAD+ + Phosphate <-> 3-Phospho-D-glyceroyl phosphate + H+ + NADH  (cytosol)
   Genes: WP_027312217.1 or WP_027312283.1 or WP_027313375.1

12. Glyceraldehyde-3-phosphate dehydrogenase (NAD(P)+) (phosphorylating), EC 1.2.1.59
   3-Phospho-D-glyceroyl phosphate + H+ + NADPH -> Glyceraldehyde 3-phosphate + NADP+ + Phosphate  (cytosol)
   Genes: WP_027312283.1

13. Phosphoglycerate kinase, EC 2.7.2.3
   3-Phospho-D-glycerate + ATP <-> 3-Phospho-D-glyceroyl phosphate + ADP  (cytosol)
   Genes: WP_027312913.1

14. Fructose-bisphosphatase, EC 3.1.3.11
   D-Fructose 1,6-bisphosphate + H2O -> D-Fructose 6-phosphate + Phosphate  (cytosol)
   Genes: WP_027312447.1 or WP_027314239.1

15. Phosphoglycerate mutase, EC 5.4.2.12
   D-Glycerate 2-phosphate <-> 3-Phospho-D-glycerate  (cytosol)
   Genes: WP_027311644.1 or WP_027313163.1 or WP_051527404.1 or WP_081414345.1